MapMan bin: RNA biosynthesis > transcriptional regulation > GRF-GIF transcription factor complex > cofactor component GIF
Species: Solanum tuberosum
Database: MapMan bin assignment (PLAZA 5.0)
Identifier: 15.5.50.2
Parent bin: RNA biosynthesis > transcriptional regulation > GRF-GIF transcription factor complex

Genes assigned to this bin (4):
LOC102582966, LOC102593346, LOC102597163, LOC102600927
